Organism: Croceicoccus naphthovorans. Proteins placed by automatic annotation (unreviewed entries).

Sub-pathway: FMN from riboflavin (ATP route)
Step 1 of 1: riboflavin kinase (EC 2.7.1.26); FAD synthase (EC 2.7.7.2). Genes: AB433_01440 (A0A0G3XCL9)
  riboflavin + ATP = FMN + ADP + H(+) [RHEA:14357]
  FMN + ATP + H(+) = FAD + diphosphate [RHEA:17237]

Pathway: FMN biosynthesis (cofactor biosynthesis) in Croceicoccus naphthovorans.
